Cranioectodermal dysplasia 6
Mus musculus, Rat Genome Database disease ontology annotations

An autosomal recessive disorder characterized by dolichocephaly, relative macrocephaly due to external hydrocephalus, dysmorphic facial features, growth retardation, skeletal anomalies, joint laxity, and ectodermal dysplasia. Caused by homozygous mutation in the CILK1 gene on chromosome 6p12.

Identifier: DOID:9009389
Synonyms: CED6
Parent terms: is a cranioectodermal dysplasia
Evidence codes: ISO sequence orthology

Genes annotated directly (1):
- Cilk1 (ciliogenesis associated kinase 1): ISO from OMIM; ISO from ClinVar PMID:25741868
